# Alanine, aspartate and glutamate metabolism - Hoylesella enoeca
KEGG pathway peo00250
Organism: Hoylesella enoeca (Prokaryotes > Bacteria > Bacteroidota > Hoylesella)
Projected from a reference pathway through KEGG orthologs, so not all of it need apply to this organism.
Class: Metabolism > Amino acid metabolism

## Reactions
L-Glutamate <=> Ammonia + 2-Oxoglutarate. L-Glutamate + NADP+ + H2O <=> 2-Oxoglutarate + Ammonia + NADPH + H+ (R00248, EC 1.4.1.13, 1.4.1.4). Catalysed by glutamate dehydrogenase (NADP+): AS203_01390; glutamate synthase (NADPH) small chain: AS203_06555.
L-Glutamine + 2-Oxoglutarate => L-Glutamate. 2 L-Glutamate + NADP+ <=> L-Glutamine + 2-Oxoglutarate + NADPH + H+ (R00114, EC 1.4.1.13). Catalysed by glutamate synthase (NADPH) small chain: AS203_06555.
L-Glutamate => L-Glutamine. ATP + L-Glutamate + Ammonia <=> ADP + Orthophosphate + L-Glutamine (R00253, EC 6.3.1.2). Catalysed by glutamine synthetase: AS203_02015.
L-Glutamine => Ammonia + L-Glutamate. L-Glutamine + H2O <=> L-Glutamate + Ammonia (R00256, EC 6.3.5.5). Catalysed by carbamoyl-phosphate synthase large subunit: AS203_04420; carbamoyl-phosphate synthase small subunit: AS203_04415.
L-Glutamine => Carbamoyl phosphate. 2 ATP + L-Glutamine + HCO3- + H2O <=> 2 ADP + Orthophosphate + L-Glutamate + Carbamoyl phosphate (R00575, EC 6.3.5.5). Catalysed by carbamoyl-phosphate synthase large subunit: AS203_04420; carbamoyl-phosphate synthase small subunit: AS203_04415.
2-Oxoglutaramate => 2-Oxoglutarate. 2-Oxoglutaramate + H2O <=> 2-Oxoglutarate + Ammonia (R00269, EC 3.5.1.3). Catalysed by omega-amidase: AS203_12020.
L-Glutamine => D-Glucosamine 6-phosphate. L-Glutamine + D-Fructose 6-phosphate <=> L-Glutamate + D-Glucosamine 6-phosphate (R00768, EC 2.6.1.16). Catalysed by glutamine---fructose-6-phosphate transaminase (isomerizing): AS203_10360.
L-Glutamine => 5-Phosphoribosylamine. 5-Phosphoribosylamine + Diphosphate + L-Glutamate <=> L-Glutamine + 5-Phospho-alpha-D-ribose 1-diphosphate + H2O (R01072, EC 2.4.2.14). Catalysed by amidophosphoribosyltransferase: AS203_04410.
2-Oxosuccinamate => Oxaloacetate. 2-Oxosuccinamate + H2O <=> Oxaloacetate + Ammonia (R00348, EC 3.5.1.3). Catalysed by omega-amidase: AS203_12020.
L-Aspartate <=> Oxaloacetate. L-Aspartate + 2-Oxoglutarate <=> Oxaloacetate + L-Glutamate (R00355, EC 2.6.1.1). Catalysed by aspartate aminotransferase: AS203_04045.
L-Asparagine => L-Aspartate. L-Asparagine + H2O <=> L-Aspartate + Ammonia (R00485, EC 3.5.1.1). Catalysed by L-asparaginase: AS203_06165.
L-Aspartate => Fumarate. L-Aspartate <=> Fumarate + Ammonia (R00490, EC 4.3.1.1). Catalysed by aspartate ammonia-lyase: aspA (AS203_09655).
L-Aspartate => N6-(1,2-Dicarboxyethyl)-AMP. GTP + IMP + L-Aspartate <=> GDP + Orthophosphate + N6-(1,2-Dicarboxyethyl)-AMP (R01135, EC 6.3.4.4). Catalysed by adenylosuccinate synthase: AS203_02600.
N6-(1,2-Dicarboxyethyl)-AMP => Fumarate. N6-(1,2-Dicarboxyethyl)-AMP <=> Fumarate + AMP (R01083, EC 4.3.2.2). Catalysed by adenylosuccinate lyase: AS203_09965.
L-Aspartate => N-Carbamoyl-L-aspartate. Carbamoyl phosphate + L-Aspartate <=> Orthophosphate + N-Carbamoyl-L-aspartate (R01397, EC 2.1.3.2). Catalysed by aspartate carbamoyltransferase catalytic subunit: AS203_06790; aspartate carbamoyltransferase regulatory subunit: AS203_06785.
